EMBL GEMs Balneatrix alpica DSM 16621: Transport
Organism: Balneatrix alpica DSM 16621
57 reactions and 82 genes.
The model file names no subsystems; reactions are grouped by the subsystem or pathway that their identifiers have in BiGG, VMH, KEGG or MetaCyc, so a group may be only a fragment of its pathway.

1. 2 Phosphoglycolate transport inout via proton symport (2PGLYCt6)
   H+ [extracellular space] + 2-Phosphoglycolate [extracellular space] <-> 2-Phosphoglycolate [cytosol] + H+ [cytosol]

2. 4-hydroxy-L-threonine transport (4HTHRtex)
   4-Hydroxy-L-threonine [extracellular space] <-> 4-Hydroxy-L-threonine [periplasm]
   Genes: WP_027313473.1

3. Acetoin transport via ABC system (ACTNabc)
   ATP [cytosol] + H2O [cytosol] + R Acetoin [extracellular space] -> ADP [cytosol] + H+ [cytosol] + Phosphate [cytosol] + R Acetoin [cytosol]

4. L-alanine transport via ABC system (ALAabc)
   ATP [cytosol] + H2O [cytosol] + L-Alanine [extracellular space] -> ADP [cytosol] + L-Alanine [cytosol] + H+ [cytosol] + Phosphate [cytosol]
   Genes: WP_027312580.1 and WP_027312581.1 and WP_027312583.1 and WP_027313182.1 and WP_035461082.1

5. L-arabinose transport via proton symport (ARBt2r)
   L-Arabinose [extracellular space] + H+ [extracellular space] <-> L-Arabinose [cytosol] + H+ [cytosol]
   Genes: WP_035461857.1

6. Calcium efflux  via ABC system (CA2abc1), EC 3.6.3, 3.6.3.8
   ATP [cytosol] + Calcium [cytosol] + H2O [cytosol] -> ADP [cytosol] + H+ [cytosol] + Phosphate [cytosol] + Calcium [extracellular space]
   Genes: WP_051527445.1

7. Cadminum transport out via antiport (CD2t4)
   Cadmium [cytosol] + H+ [extracellular space] + Potassium [extracellular space] -> H+ [cytosol] + Potassium [cytosol] + Cadmium [extracellular space]
   Genes: WP_027313067.1

8. Cobalt (Co+2) transport via diffusion (extracellular to cytoplasm) (COBALTt5)
   Co2+ [cytosol] <-> Co2+ [extracellular space]

9. Copper export via ATPase (Cut1), EC 3.6.3.4
   ATP [cytosol] + Cu2+ [cytosol] + H2O [cytosol] -> ADP [cytosol] + H+ [cytosol] + Phosphate [cytosol] + Cu2+ [extracellular space]
   Genes: WP_027313639.1

10. L cystine transport via ABC system (CYSTabc)
   ATP [cytosol] + H2O [cytosol] + L-Cystathionine [extracellular space] -> ADP [cytosol] + L-Cystathionine [cytosol] + H+ [cytosol] + Phosphate [cytosol]

11. Diacetyl transport out via proton antiport (DACTt3)
   H+ [extracellular space] + Diacetyl [cytosol] -> H+ [cytosol] + Diacetyl [extracellular space]

12. D-alanine transport via proton symport (DALAt2r)
   D-Alanine [extracellular space] + H+ [extracellular space] <-> D-Alanine [cytosol] + H+ [cytosol]
   Genes: WP_027311505.1 or WP_027313590.1 or WP_051527758.1

13. Dextrin transport in via proton symport (DEXTRINt2)
   H+ [extracellular space] + Dextrin [extracellular space] -> H+ [cytosol] + Dextrin [cytosol]

14. D-serine transport via proton symport (DSERt2)
   H+ [extracellular space] + D-Serine [extracellular space] <-> H+ [cytosol] + D-Serine [cytosol]
   Genes: WP_051527758.1

15. 1-deoxy-d-xyluose transport (DXYLUDtex)
   1-deoxy-D-xylulose [extracellular space] <-> 1-deoxy-D-xylulose [periplasm]
   Genes: WP_027313473.1

16. Ethanolamine transport inout via proton symport (ETHAt6)
   Ethanolamine [extracellular space] + H+ [extracellular space] -> Ethanolamine [cytosol] + H+ [cytosol]
   Genes: WP_027312541.1

17. D-fructose transport via PEP:Pyr PTS (FRUpts)
   Phosphoenolpyruvate [cytosol] + D-Fructose [extracellular space] -> D-Fructose 1-phosphate [cytosol] + Pyruvate [cytosol]
   Genes: WP_027311834.1 and WP_027313826.1 and WP_027313828.1

18. D-galacturonate transport via proton symport, reversible (GALURt2r)
   D-Galacturonate [extracellular space] + H+ [extracellular space] <-> D-Galacturonate [cytosol] + H+ [cytosol]
   Genes: WP_051527568.1

19. D-glucose transport via ABC system (GLCabc), EC 3.6.3.17
   ATP [cytosol] + H2O [cytosol] + D-Glucose [extracellular space] -> ADP [cytosol] + D-Glucose [cytosol] + H+ [cytosol] + Phosphate [cytosol]
   Genes: WP_027312594.1 and WP_027313240.1 and WP_027313241.1

20. D-glucuronate transport via proton symport, reversible (GLCURt2r)
   D-Glucuronate [extracellular space] + H+ [extracellular space] <-> D-Glucuronate [cytosol] + H+ [cytosol]
   Genes: WP_051527568.1

21. L-glutamate transport via ABC system (GLUabc), EC 3.6.3.21
   ATP [cytosol] + H2O [cytosol] + L-Glutamate [extracellular space] -> ADP [cytosol] + L-Glutamate [cytosol] + H+ [cytosol] + Phosphate [cytosol]
   Genes: WP_027311462.1 and WP_035460446.1

22. Glycine transport via ABC system (GLYabcpp)
   ATP [cytosol] + H2O [cytosol] + Glycine [periplasm] -> ADP [cytosol] + Glycine [cytosol] + H+ [cytosol] + Phosphate [cytosol]
   Genes: WP_027313561.1 and WP_027313563.1 and WP_027313564.1 and WP_081414451.1

23. Glycine betaine transport via proton symport, reversible (GLYBt2r)
   Glycine betaine [extracellular space] + H+ [extracellular space] <-> Glycine betaine [cytosol] + H+ [cytosol]
   Genes: WP_027311697.1 or WP_027314026.1

24. Sn-Glycerol 3-phosphate transport via ABC system (GLYC3Pabc), EC 3.6.3.20
   ATP [cytosol] + H2O [cytosol] + Glycerol 3-phosphate [extracellular space] -> ADP [cytosol] + Glycerol 3-phosphate [cytosol] + H+ [cytosol] + Phosphate [cytosol]
   Genes: WP_027312594.1 and WP_027312595.1 and WP_027312596.1 and WP_027312597.1

25. Hexadecanoate transport via proton symport (HDCAt2pp)
   H+ [periplasm] + Hexadecanoate (n-C16:0) [periplasm] -> H+ [cytosol] + Hexadecanoate (n-C16:0) [cytosol]
   Genes: WP_027313679.1

26. L-isoleucine transport via ABC system (ILEabc)
   ATP [cytosol] + H2O [cytosol] + L-Isoleucine [extracellular space] -> ADP [cytosol] + H+ [cytosol] + L-Isoleucine [cytosol] + Phosphate [cytosol]
   Genes: WP_027312580.1 and WP_027312581.1 and WP_027312583.1 and WP_027313182.1 and WP_035461082.1

27. Potassium transport via uniport (facilitated diffusion) (Kt1)
   Potassium [extracellular space] -> Potassium [cytosol]
   Genes: WP_027313171.1

28. L-leucine transport via ABC system (LEUabc)
   ATP [cytosol] + H2O [cytosol] + L-Leucine [extracellular space] -> ADP [cytosol] + H+ [cytosol] + L-Leucine [cytosol] + Phosphate [cytosol]
   Genes: WP_027312580.1 and WP_027312581.1 and WP_027312583.1 and WP_027313182.1 and WP_035461082.1

29. L lysine transport out via proton antiport reversible (LYSt3r)
   L-Lysine [cytosol] + H+ [extracellular space] -> H+ [cytosol] + L-Lysine [extracellular space]
   Genes: WP_035461046.1

30. Malate HNa lactate antiporter (MALt10)
   L-Lactate [cytosol] + Sodium [cytosol] + 2 H+ [extracellular space] + L-Malate [extracellular space] -> 2 H+ [cytosol] + L-Malate [cytosol] + L-Lactate [extracellular space] + Sodium [extracellular space]
   Genes: WP_027313183.1

31. Maltose transport via ABC system (MALTabc), EC 3.6.3.19
   ATP [cytosol] + H2O [cytosol] + Maltose [extracellular space] -> ADP [cytosol] + H+ [cytosol] + Maltose [cytosol] + Phosphate [cytosol]
   Genes: (WP_027312594.1 and WP_027313240.1 and WP_027313241.1) or (WP_027312840.1 and WP_027313620.1 and WP_081414457.1) or (WP_027312155.1 and WP_027312158.1 and WP_027312160.1 and WP_035461657.1 and WP_081414339.1)

32. MALTHPabc
   ATP [cytosol] + H2O [cytosol] + Maltoheptaose [extracellular space] -> ADP [cytosol] + H+ [cytosol] + Maltoheptaose [cytosol] + Phosphate [cytosol]
   Genes: WP_027312594.1 and WP_027313240.1 and WP_027313241.1

33. Maltohexaose transport via ABC system (MALTHXabc)
   ATP [cytosol] + H2O [cytosol] + Maltohexaose [extracellular space] -> ADP [cytosol] + H+ [cytosol] + Maltohexaose [cytosol] + Phosphate [cytosol]
   Genes: WP_027312155.1 and WP_027312158.1 and WP_027312160.1 and WP_035461657.1 and WP_081414339.1

34. Maltotriose transport via ABC system (MALTTRabc), EC 3.6.3
   ATP [cytosol] + H2O [cytosol] + Maltotriose [extracellular space] -> ADP [cytosol] + H+ [cytosol] + Maltotriose [cytosol] + Phosphate [cytosol]
   Genes: WP_027312155.1 and WP_027312158.1 and WP_027312160.1 and WP_035461657.1 and WP_081414339.1

35. L-methionine transport via ABC system (METabc)
   ATP [cytosol] + H2O [cytosol] + L-Methionine [extracellular space] -> ADP [cytosol] + H+ [cytosol] + L-Methionine [cytosol] + Phosphate [cytosol]
   Genes: WP_027312467.1 and WP_027312468.1 and WP_081414360.1

36. Magnesium transport in/out via permease (no H+) (MGt5)
   Magnesium [extracellular space] -> Magnesium [cytosol]
   Genes: WP_027312554.1 or WP_027313829.1

37. Manganese transport in via proton symport (MNt2)
   H+ [extracellular space] + Mn2+ [extracellular space] -> H+ [cytosol] + Mn2+ [cytosol]

38. NADH: quinone oxidoreductas, NQR-type (NADHNQR)
   4 H+ [cytosol] + Sodium [cytosol] + NADH [cytosol] + Ubiquinone-8 [cytosol] -> NAD+ [cytosol] + Ubiquinol-8 [cytosol] + 3 H+ [periplasm] + Sodium [periplasm]
   Genes: WP_027313695.1 and WP_027313696.1 and WP_027313697.1 and WP_027313698.1 and WP_027313699.1 and WP_027313700.1

39. Ammonia ireversible transport (periplasm) (NH4tpp_1)
   H+ [periplasm] + Ammonium [periplasm] -> H+ [cytosol] + Ammonium [cytosol]
   Genes: WP_027311472.1

40. Nickel transport via ABC system (NIabc), EC 3.6.3.24
   ATP [cytosol] + H2O [cytosol] + Nickel [extracellular space] -> ADP [cytosol] + H+ [cytosol] + Nickel [cytosol] + Phosphate [cytosol]

41. Octadecenoate transport via proton symport (OCDCEAt2pp)
   H+ [periplasm] + Octadecenoate (n-C18:1) [periplasm] -> H+ [cytosol] + Octadecenoate (n-C18:1) [cytosol]
   Genes: WP_027313472.1

42. Phosphate transport in/out via three Na+ symporter (PIt7)
   3 Sodium [extracellular space] + Phosphate [extracellular space] -> 3 Sodium [cytosol] + Phosphate [cytosol]
   Genes: WP_051527488.1

43. Putrescine transport via ABC system (PTRCabc), EC 3.6.3.31
   ATP [cytosol] + H2O [cytosol] + Putrescine [extracellular space] -> ADP [cytosol] + H+ [cytosol] + Phosphate [cytosol] + Putrescine [cytosol]
   Genes: WP_027313660.1 and WP_027313717.1 and WP_027313718.1 and WP_035461635.1

44. Agmatine/putrescine antiporter (periplasm) (AGMPTRCtpp)
   Putrescine [cytosol] + Agmatine [periplasm] <-> Agmatine [cytosol] + Putrescine [periplasm]
   Genes: WP_027312229.1

45. D-ribose transport via ABC system (RIBabc), EC 3.6.3.17
   ATP [cytosol] + H2O [cytosol] + D-Ribose [extracellular space] -> ADP [cytosol] + H+ [cytosol] + Phosphate [cytosol] + D-Ribose [cytosol]
   Genes: (WP_027312594.1 and WP_027313240.1 and WP_027313241.1) or (WP_027314069.1 and WP_027314070.1 and WP_027314071.1 and WP_027314072.1)

46. Ferredoxin:NAD oxidoreductase ( 2 protons traslocation) (RNF)
   3 H+ [cytosol] + NAD+ [cytosol] + Ferredoxin (reduced form 4:2) [cytosol] -> NADH [cytosol] + 2 H+ [extracellular space] + Ferredoxin (oxidized form 4:2) [cytosol]
   Genes: WP_027313666.1 and WP_027313667.1 and WP_027313668.1 and WP_027313669.1 and WP_027313670.1 and WP_081414460.1

47. Sulfate transport in via proton symport (SO4t2)
   H+ [extracellular space] + Sulfate [extracellular space] -> H+ [cytosol] + Sulfate [cytosol]
   Genes: WP_027313308.1 or WP_051527849.1

48. Sulfur diffusion (St)
   Sulfur [extracellular space] <-> Sulfur [cytosol]
   Genes: none (spontaneous)

49. Sulfate transport via ABC system (SULabc), EC 3.6.3.25
   ATP [cytosol] + H2O [cytosol] + Sulfate [extracellular space] -> ADP [cytosol] + H+ [cytosol] + Phosphate [cytosol] + Sulfate [cytosol]
   Genes: WP_051527849.1

50. Thiamine transport via ABC system (THMabc)
   ATP [cytosol] + H2O [cytosol] + Thiamin [extracellular space] -> ADP [cytosol] + H+ [cytosol] + Phosphate [cytosol] + Thiamin [cytosol]
   Genes: WP_035460548.1 and WP_051527465.1 and WP_051527466.1

51. Thymine transport inout via proton symport (THMt6)
   H+ [extracellular space] + Thymine [extracellular space] <-> H+ [cytosol] + Thymine [cytosol]

52. Trehalose  transport via ABC system (TREabc)
   ATP [cytosol] + H2O [cytosol] + Trehalose [extracellular space] -> ADP [cytosol] + H+ [cytosol] + Phosphate [cytosol] + Trehalose [cytosol]
   Genes: WP_027312594.1 and WP_027313240.1 and WP_027313241.1

53. Thiosulfate transport via ABC system (TSULabc), EC 3.6.3.25
   ATP [cytosol] + H2O [cytosol] + Thiosulfate [extracellular space] -> ADP [cytosol] + H+ [cytosol] + Phosphate [cytosol] + Thiosulfate [cytosol]
   Genes: WP_051527849.1

54. Uracil transport in via proton symport (URAt2)
   H+ [extracellular space] + Uracil [extracellular space] -> H+ [cytosol] + Uracil [cytosol]
   Genes: WP_027313378.1

55. L-valine transport via ABC system (VALabc)
   ATP [cytosol] + H2O [cytosol] + L-Valine [extracellular space] -> ADP [cytosol] + H+ [cytosol] + Phosphate [cytosol] + L-Valine [cytosol]
   Genes: WP_027312580.1 and WP_027312581.1 and WP_027312583.1 and WP_027313182.1 and WP_035461082.1

56. D-xylose transport via ABC system (XYLabc)
   ATP [cytosol] + H2O [cytosol] + D-Xylose [extracellular space] -> ADP [cytosol] + H+ [cytosol] + Phosphate [cytosol] + D-Xylose [cytosol]
   Genes: (WP_027312386.1 and WP_051527694.1 and WP_081414352.1) or (WP_027312594.1 and WP_027313240.1 and WP_027313241.1)

57. Zinc transport out via antiport (ZN2t4)
   Zinc [cytosol] + H+ [extracellular space] + Potassium [extracellular space] -> H+ [cytosol] + Potassium [cytosol] + Zinc [extracellular space]
   Genes: WP_027313067.1

Genes: WP_027313473.1, WP_027312229.1, WP_027312580.1, WP_027312581.1, WP_027312583.1, WP_027313182.1, WP_035461082.1, WP_035461857.1, WP_051527445.1, WP_027313067.1, WP_027313639.1, WP_027311505.1, WP_027313590.1, WP_051527758.1, WP_027312541.1, WP_027311834.1, WP_027313826.1, WP_027313828.1, WP_051527568.1, WP_027312594.1, WP_027313240.1, WP_027313241.1, WP_027311462.1, WP_035460446.1, WP_027313561.1, WP_027313563.1, WP_027313564.1, WP_081414451.1, WP_027311697.1, WP_027314026.1, WP_027312595.1, WP_027312596.1, WP_027312597.1, WP_027313679.1, WP_027313171.1, WP_035461046.1, WP_027313183.1, WP_027312840.1, WP_027313620.1, WP_081414457.1, WP_027312155.1, WP_027312158.1, WP_027312160.1, WP_035461657.1, WP_081414339.1, WP_027312467.1, WP_027312468.1, WP_081414360.1, WP_027312554.1, WP_027313829.1, WP_027313695.1, WP_027313696.1, WP_027313697.1, WP_027313698.1, WP_027313699.1, WP_027313700.1, WP_027311472.1, WP_027313472.1, WP_051527488.1, WP_027313660.1, WP_027313717.1, WP_027313718.1, WP_035461635.1, WP_027314069.1, WP_027314070.1, WP_027314071.1, WP_027314072.1, WP_027313666.1, WP_027313667.1, WP_027313668.1, WP_027313669.1, WP_027313670.1, WP_081414460.1, WP_027313308.1, WP_051527849.1, WP_035460548.1, WP_051527465.1, WP_051527466.1, WP_027313378.1, WP_027312386.1, WP_051527694.1, WP_081414352.1